AGORA2 Akkermansia muciniphila YL44: Glycerophospholipid metabolism
Organism: Akkermansia muciniphila YL44
109 reactions and 13 genes.

1. 14-methyl-hexa-decanoyl-ACP[acyl-carrier-protein] transferase, EC 2.3.1.180
   14-methyl-hexa-decanoyl-ACP + CoA <-> acyl carrier protein + fa12coa,Anteiso-C17:0 CoA Anteisoheptadecanoyl-CoA  (cytosol)
   Genes: Akkermansia_muciniphila_YL44__.RAST.CDS.704

2. 2-methylbutanoyl-CoA[acyl-carrier-protein] transferase, EC 2.3.1.180
   2-methylbutanoyl-CoA(4-) + acyl carrier protein <-> 2-methylbutanoyl-ACP,2-methylbutyryl-ACP + CoA  (cytosol)
   Genes: Akkermansia_muciniphila_YL44__.RAST.CDS.704

3. 12-methyl-tetra-decanoyl-ACP[acyl-carrier-protein] transferase, EC 2.3.1.180
   12-methyl-tetra-decanoyl-ACP + CoA <-> acyl carrier protein + fa4coa,Anteiso-C15:0 CoA Anteisopentadecanoyl-CoA  (cytosol)
   Genes: Akkermansia_muciniphila_YL44__.RAST.CDS.704

4. 2-methylpropionyl-CoA[acyl-carrier-protein] transferase, EC 2.3.1.180
   acyl carrier protein + isobutyryl-CoA(4-) <-> 2-methylpropionyl-ACP,isobutyryl-ACP + CoA  (cytosol)
   Genes: Akkermansia_muciniphila_YL44__.RAST.CDS.704

5. 14-methyl-pentadecanoyl-ACP[acyl-carrier-protein] transferase, EC 2.3.1.180
   14-methyl-pentadecanoyl-ACP + CoA <-> acyl carrier protein + fa6coa,Iso-C16:0 CoA Isohexadecanoyl-CoA  (cytosol)
   Genes: Akkermansia_muciniphila_YL44__.RAST.CDS.704

6. 15-methyl-hexa-decanoyl-ACP[acyl-carrier-protein] transferase, EC 2.3.1.180
   15-methyl-hexa-decanoyl-ACP + CoA <-> acyl carrier protein + fa11coa, Iso-C17:0 CoA Isoheptadecanoyl-CoA  (cytosol)
   Genes: Akkermansia_muciniphila_YL44__.RAST.CDS.704

7. 13-methyl-tetra-decanoyl-ACP[acyl-carrier-protein] transferase, EC 2.3.1.180
   13-methyl-tetra-decanoyl-ACP + CoA <-> acyl carrier protein + fa3coa,Iso-C15:0 CoA Isopentadecanoyl-CoA  (cytosol)
   Genes: Akkermansia_muciniphila_YL44__.RAST.CDS.704

8. 12-methyl-tridecanoyl-ACP[acyl-carrier-protein] transferase, EC 2.3.1.180
   12-methyl-tridecanoyl-ACP + CoA <-> acyl carrier protein + fa1coa,Iso-C14:0 CoA Isotetradecanoyl-CoA  (cytosol)
   Genes: Akkermansia_muciniphila_YL44__.RAST.CDS.704

9. 3-methylbutanoyl-CoA[acyl-carrier-protein] transferase, EC 2.3.1.180
   acyl carrier protein + Isovaleryl-CoA <-> 3-methylbutanoyl-ACP,isovaleryl-ACP + CoA  (cytosol)
   Genes: Akkermansia_muciniphila_YL44__.RAST.CDS.704

10. hexadecanoyl-ACP[acyl-carrier-protein] transferase, EC 2.3.1.180
   CoA + Palmitoyl-ACP (n-C16:0ACP) <-> acyl carrier protein + Palmitoyl-CoA (n-C16:0CoA)  (cytosol)
   Genes: Akkermansia_muciniphila_YL44__.RAST.CDS.704

11. stearyl-ACP[acyl-carrier-protein] transferase, EC 2.3.1.180
   CoA + Octadecanoyl-ACP (n-C18:0ACP) <-> acyl carrier protein + Stearoyl-CoA (n-C18:0CoA)  (cytosol)
   Genes: Akkermansia_muciniphila_YL44__.RAST.CDS.704

12. tetradecanoyl-ACP[acyl-carrier-protein] transferase, EC 2.3.1.180
   CoA + Myristoyl-ACP (n-C14:0ACP) <-> acyl carrier protein + Tetradecanoyl-CoA (n-C14:0CoA)  (cytosol)
   Genes: Akkermansia_muciniphila_YL44__.RAST.CDS.704

13. myristoyl-1-acylglycerol-3-phosphate O-acyltransferase, EC 2.3.1.51
   1-tetradecanoyl-sn-glycerol 3-phosphate + Tetradecanoyl-CoA (n-C14:0CoA) -> CoA + 1,2-ditetradecanoyl-sn-glycerol 3-phosphate  (cytosol)
   Genes: Akkermansia_muciniphila_YL44__.RAST.CDS.2290

14. CDP-diacylglycerol synthetase (n-C14:0), EC 2.7.7.41
   CTP + H+ + 1,2-ditetradecanoyl-sn-glycerol 3-phosphate -> CDP-1,2-ditetradecanoylglycerol + Diphosphate  (cytosol)
   Genes: Akkermansia_muciniphila_YL44__.RAST.CDS.850

15. Phosphatidylglycerol synthase (n-C14:0), EC 2.7.8.5
   CDP-1,2-ditetradecanoylglycerol + Glycerol 3-phosphate -> CMP + H+ + Phosphatidylglycerophosphate (ditetradecanoyl, n-C14:0)  (cytosol)
   Genes: Akkermansia_muciniphila_YL44__.RAST.CDS.1607

16. Phosphatidylserine syntase (n-C14:0), EC 2.7.8.8
   CDP-1,2-ditetradecanoylglycerol + L-serine -> CMP + H+ + phosphatidylserine (ditetradecanoyl, n-C14:0)  (cytosol)
   Genes: Akkermansia_muciniphila_YL44__.RAST.CDS.548

17. Phosphatidylserine decarboxylase (n-C14:0), EC 4.1.1.65
   H+ + phosphatidylserine (ditetradecanoyl, n-C14:0) -> CO2 + phosphatidylethanolamine (ditetradecanoyl, n-C14:0)  (cytosol)
   Genes: Akkermansia_muciniphila_YL44__.RAST.CDS.869

18. stearoyl-1-acylglycerol-3-phosphate O-acyltransferase, EC 2.3.1.51
   1-octadecanoyl-sn-glycerol 3-phosphate + Stearoyl-CoA (n-C18:0CoA) -> CoA + 1,2-dioctadecanoyl-sn-glycerol 3-phosphate  (cytosol)
   Genes: Akkermansia_muciniphila_YL44__.RAST.CDS.2290

19. CDP-diacylglycerol synthetase (n-C18:0), EC 2.7.7.41
   CTP + H+ + 1,2-dioctadecanoyl-sn-glycerol 3-phosphate -> CDP-1,2-dioctadecanoylglycerol + Diphosphate  (cytosol)
   Genes: Akkermansia_muciniphila_YL44__.RAST.CDS.850

20. Phosphatidylglycerol synthase (n-C18:0), EC 2.7.8.5
   CDP-1,2-dioctadecanoylglycerol + Glycerol 3-phosphate -> CMP + H+ + Phosphatidylglycerophosphate (dioctadecanoyl, n-C18:0)  (cytosol)
   Genes: Akkermansia_muciniphila_YL44__.RAST.CDS.1607

21. phosphatidylglycerol phosphate phosphatase (n-C18:0), EC 3.1.3.27
   H2O + Phosphatidylglycerophosphate (dioctadecanoyl, n-C18:0) -> Phosphatidylglycerol (dioctadecanoyl, n-C18:0) + phosphate  (cytosol)

22. stearoyl-cardiolipin synthase, EC 2.7.8.-
   2 Phosphatidylglycerol (dioctadecanoyl, n-C18:0) <-> cardiolipin (tetraoctadecanoyl, n-C18:0) + Glycerol  (cytosol)
   Genes: Akkermansia_muciniphila_YL44__.RAST.CDS.1348

23. myristoyl-cardiolipin synthase, EC 2.7.8.-
   2 Phosphatidylglycerol (ditetradecanoyl, n-C14:0) <-> cardiolipin (tetratetradecanoyl, n-C14:0) + Glycerol  (cytosol)
   Genes: Akkermansia_muciniphila_YL44__.RAST.CDS.1348

24. palmitoyl-cardiolipin synthase, EC 2.7.8.-
   2 Phosphatidylglycerol (dihexadecanoyl, n-C16:0) <-> cardiolipin (tetrahexadecanoyl, n-C16:0) + Glycerol  (cytosol)
   Genes: Akkermansia_muciniphila_YL44__.RAST.CDS.1348

25. anteisopentadecanoyl-cardiolipin synthase, EC 2.7.8.-
   2 Phosphatidylglycerol (12-methyl-tetradecanoyl, anteiso-C15) <-> cardiolipin (12-methyl-tetradecanoyl, anteiso-C15) + Glycerol  (cytosol)
   Genes: Akkermansia_muciniphila_YL44__.RAST.CDS.1348

26. anteisoheptadecanoyl-cardiolipin synthase, EC 2.7.8.-
   2 Phosphatidylglycerol (14-methyl-hexadecanoyl, anteiso-C17) <-> cardiolipin (14-methyl-hexadecanoyl, anteiso-C17) + Glycerol  (cytosol)
   Genes: Akkermansia_muciniphila_YL44__.RAST.CDS.1348

27. isotetradecanoyl-cardiolipin synthase, EC 2.7.8.-
   2 Phosphatidylglycerol (12-methyltridecanoyl, iso-C14) <-> cardiolipin (12-methyl-tridecanoyl, iso-C14) + Glycerol  (cytosol)
   Genes: Akkermansia_muciniphila_YL44__.RAST.CDS.1348

28. isopentadecanoyl-cardiolipin synthase, EC 2.7.8.-
   2 Phosphatidylglycerol (13-methyltetradecanoyl, iso-C15) <-> cardiolipin (13-methyl-tetradecanoyl, iso-C15) + Glycerol  (cytosol)
   Genes: Akkermansia_muciniphila_YL44__.RAST.CDS.1348

29. isohexadecanoyl-cardiolipin synthase, EC 2.7.8.-
   2 Phosphatidylglycerol (14-methylpentadecanoyl, iso-C16) <-> cardiolipin (14-methyl-pentadecanoyl, iso-C16) + Glycerol  (cytosol)
   Genes: Akkermansia_muciniphila_YL44__.RAST.CDS.1348

30. isoheptadecanoyl-cardiolipin synthase, EC 2.7.8.-
   2 Phosphatidylglycerol (15-methyl-hexadecanoyl, iso-C17) <-> cardiolipin (15-methyl-hexadecanoyl, iso-C17) + Glycerol  (cytosol)
   Genes: Akkermansia_muciniphila_YL44__.RAST.CDS.1348

31. Phosphatidylserine syntase (n-C18:0), EC 2.7.8.8
   CDP-1,2-dioctadecanoylglycerol + L-serine -> CMP + H+ + phosphatidylserine (dioctadecanoyl, n-C18:0)  (cytosol)
   Genes: Akkermansia_muciniphila_YL44__.RAST.CDS.548

32. Phosphatidylserine decarboxylase (n-C18:0), EC 4.1.1.65
   H+ + phosphatidylserine (dioctadecanoyl, n-C18:0) -> CO2 + phosphatidylethanolamine (dioctadecanoyl, n-C18:0)  (cytosol)
   Genes: Akkermansia_muciniphila_YL44__.RAST.CDS.869

33. palmitoyl-1-acylglycerol-3-phosphate O-acyltransferase, EC 2.3.1.51
   1-hexadecanoyl-sn-glycerol 3-phosphate + Palmitoyl-CoA (n-C16:0CoA) -> CoA + 1,2-dihexadecanoyl-sn-glycerol 3-phosphate  (cytosol)
   Genes: Akkermansia_muciniphila_YL44__.RAST.CDS.2290

34. CDP-diacylglycerol synthetase (n-C16:0), EC 2.7.7.41
   CTP + H+ + 1,2-dihexadecanoyl-sn-glycerol 3-phosphate -> CDP-1,2-dihexadecanoylglycerol + Diphosphate  (cytosol)
   Genes: Akkermansia_muciniphila_YL44__.RAST.CDS.850

35. Phosphatidylglycerol synthase (n-C16:0), EC 2.7.8.5
   CDP-1,2-dihexadecanoylglycerol + Glycerol 3-phosphate -> CMP + H+ + Phosphatidylglycerophosphate (dihexadecanoyl, n-C16:0)  (cytosol)
   Genes: Akkermansia_muciniphila_YL44__.RAST.CDS.1607

36. Phosphatidylserine syntase (n-C16:0), EC 2.7.8.8
   CDP-1,2-dihexadecanoylglycerol + L-serine -> CMP + H+ + phosphatidylserine (dihexadecanoyl, n-C16:0)  (cytosol)
   Genes: Akkermansia_muciniphila_YL44__.RAST.CDS.548

37. Phosphatidylserine decarboxylase (n-C16:0), EC 4.1.1.65
   H+ + phosphatidylserine (dihexadecanoyl, n-C16:0) -> CO2 + phosphatidylethanolamine (dihexadecanoyl, n-C16:0)  (cytosol)
   Genes: Akkermansia_muciniphila_YL44__.RAST.CDS.869

38. isotetradecanoyl-1-acylglycerol-3-phosphate O-acyltransferase, EC 2.3.1.51
   1-isotetradecanoyl-sn-glycerol 3-phosphate (12-methyl-tridecanoyl, iso-C14) + fa1coa,Iso-C14:0 CoA Isotetradecanoyl-CoA -> CoA + H+ + 1,2-diisotetradecanoyl-sn-glycerol 3-phosphate (12-methyl-tridecanoyl, iso-C14)  (cytosol)
   Genes: Akkermansia_muciniphila_YL44__.RAST.CDS.2290

39. isotetradecanoyl-phosphatidate cytidylyltransferase, EC 2.7.7.41
   CTP + H+ + 1,2-diisotetradecanoyl-sn-glycerol 3-phosphate (12-methyl-tridecanoyl, iso-C14) -> CDP-1,2-diisotetradecanoylglycerol (12-methyl-tridecanoyl, iso-C14) + Diphosphate  (cytosol)
   Genes: Akkermansia_muciniphila_YL44__.RAST.CDS.850

40. isotetradecanoyl-CDPdiacylglycerolsn-glycerol-3-phosphate 3-phosphatidyltransferase, EC 2.7.8.5
   CDP-1,2-diisotetradecanoylglycerol (12-methyl-tridecanoyl, iso-C14) + Glycerol 3-phosphate -> CMP + H+ + Phosphatidylglycerophosphate (12-methyltridecanoyl, iso-C14)  (cytosol)
   Genes: Akkermansia_muciniphila_YL44__.RAST.CDS.1607

41. isotetradecanoyl-CDPdiacylglycerol-serine O-phosphatidyltransferase, EC 2.7.8.8
   CDP-1,2-diisotetradecanoylglycerol (12-methyl-tridecanoyl, iso-C14) + L-serine -> CMP + H+ + Phosphatidylserine (12-methyl-tridecanoyl, iso-C14)  (cytosol)
   Genes: Akkermansia_muciniphila_YL44__.RAST.CDS.548

42. isotetradecanoyl-phosphatidylserine decarboxylase, EC 4.1.1.65
   H+ + Phosphatidylserine (12-methyl-tridecanoyl, iso-C14) -> CO2 + Phosphatidylethanolamine (12-methyl-tridecanoyl, iso-C14)  (cytosol)
   Genes: Akkermansia_muciniphila_YL44__.RAST.CDS.869

43. isotetradecanoyl-glycerol-3-phosphate O-acyltransferase, EC 2.3.1.15
   Glycerol 3-phosphate + H+ + fa1coa,Iso-C14:0 CoA Isotetradecanoyl-CoA -> 1-isotetradecanoyl-sn-glycerol 3-phosphate (12-methyl-tridecanoyl, iso-C14) + CoA  (cytosol)
   Genes: Akkermansia_muciniphila_YL44__.RAST.CDS.1907 and Akkermansia_muciniphila_YL44__.RAST.CDS.2578

44. isopentadecanoyl-1-acylglycerol-3-phosphate O-acyltransferase, EC 2.3.1.51
   1-isopentadecanoyl-sn-glycerol 3-phosphate (13-methyl-tetradecanoyl, iso-C15) + fa3coa,Iso-C15:0 CoA Isopentadecanoyl-CoA -> CoA + H+ + 1,2-diisopentadecanoyl-sn-glycerol 3-phosphate (13-methyl-tetradecanoyl, iso-C15)  (cytosol)
   Genes: Akkermansia_muciniphila_YL44__.RAST.CDS.2290

45. isopentadecanoyl-phosphatidate cytidylyltransferase, EC 2.7.7.41
   CTP + H+ + 1,2-diisopentadecanoyl-sn-glycerol 3-phosphate (13-methyl-tetradecanoyl, iso-C15) -> CDP-1,2-diisopentadecanoylglycerol (13-methyl-tetradecanoyl, iso-C15) + Diphosphate  (cytosol)
   Genes: Akkermansia_muciniphila_YL44__.RAST.CDS.850

46. isopentadecanoyl-CDPdiacylglycerolsn-glycerol-3-phosphate 3-phosphatidyltransferase, EC 2.7.8.5
   CDP-1,2-diisopentadecanoylglycerol (13-methyl-tetradecanoyl, iso-C15) + Glycerol 3-phosphate -> CMP + H+ + Phosphatidylglycerophosphate (13-methyltetradecanoyl, iso-C15)  (cytosol)
   Genes: Akkermansia_muciniphila_YL44__.RAST.CDS.1607

47. isopentadecanoyl-CDPdiacylglycerol-serine O-phosphatidyltransferase, EC 2.7.8.8
   CDP-1,2-diisopentadecanoylglycerol (13-methyl-tetradecanoyl, iso-C15) + L-serine -> CMP + H+ + Phosphatidylserine (13-methyl-tetradecanoyl, iso-C15)  (cytosol)
   Genes: Akkermansia_muciniphila_YL44__.RAST.CDS.548

48. isopentadecanoyl-phosphatidylserine decarboxylase, EC 4.1.1.65
   H+ + Phosphatidylserine (13-methyl-tetradecanoyl, iso-C15) -> CO2 + Phosphatidylethanolamine (13-methyl-tetradecanoyl, iso-C15)  (cytosol)
   Genes: Akkermansia_muciniphila_YL44__.RAST.CDS.869

49. isopentadecanoyl-glycerol-3-phosphate O-acyltransferase, EC 2.3.1.15
   Glycerol 3-phosphate + H+ + fa3coa,Iso-C15:0 CoA Isopentadecanoyl-CoA -> 1-isopentadecanoyl-sn-glycerol 3-phosphate (13-methyl-tetradecanoyl, iso-C15) + CoA  (cytosol)
   Genes: Akkermansia_muciniphila_YL44__.RAST.CDS.1907 and Akkermansia_muciniphila_YL44__.RAST.CDS.2578

50. isoheptadecanoyl-1-acylglycerol-3-phosphate O-acyltransferase, EC 2.3.1.51
   1-isoheptadecanoyl-sn-glycerol 3-phosphate (15-methyl-hexadecanoyl, iso-C17) + fa11coa, Iso-C17:0 CoA Isoheptadecanoyl-CoA -> CoA + 1,2-diisoheptadecanoyl-sn-glycerol 3-phosphate (15-methyl-hexadecanoyl, iso-C17)  (cytosol)
   Genes: Akkermansia_muciniphila_YL44__.RAST.CDS.2290

51. isoheptadecanoyl-phosphatidate cytidylyltransferase, EC 2.7.7.41
   CTP + H+ + 1,2-diisoheptadecanoyl-sn-glycerol 3-phosphate (15-methyl-hexadecanoyl, iso-C17) -> CDP-1,2-diisoheptadecanoylglycerol (15-methyl-hexadecanoyl, iso-C17) + Diphosphate  (cytosol)
   Genes: Akkermansia_muciniphila_YL44__.RAST.CDS.850

52. isoheptadecanoyl-CDPdiacylglycerolsn-glycerol-3-phosphate 3-phosphatidyltransferase, EC 2.7.8.5
   CDP-1,2-diisoheptadecanoylglycerol (15-methyl-hexadecanoyl, iso-C17) + Glycerol 3-phosphate -> CMP + H+ + Phosphatidylglycerophosphate (15-methyl-hexadecanoyl, iso-C17)  (cytosol)
   Genes: Akkermansia_muciniphila_YL44__.RAST.CDS.1607

53. isoheptadecanoyl-Phosphatidylglycerophosphate phosphohydrolase, EC 3.1.3.27
   H2O + Phosphatidylglycerophosphate (15-methyl-hexadecanoyl, iso-C17) -> Phosphatidylglycerol (15-methyl-hexadecanoyl, iso-C17) + phosphate  (cytosol)

54. isoheptadecanoyl-CDPdiacylglycerol-serine O-phosphatidyltransferase, EC 2.7.8.8
   CDP-1,2-diisoheptadecanoylglycerol (15-methyl-hexadecanoyl, iso-C17) + L-serine -> CMP + H+ + Phosphatidylserine (15-methyl-hexadecanoyl, iso-C17)  (cytosol)
   Genes: Akkermansia_muciniphila_YL44__.RAST.CDS.548

55. isoheptadecanoyl-phosphatidylserine decarboxylase, EC 4.1.1.65
   H+ + Phosphatidylserine (15-methyl-hexadecanoyl, iso-C17) -> CO2 + Phosphatidylethanolamine (15-methyl-hexadecanoyl, iso-C17)  (cytosol)
   Genes: Akkermansia_muciniphila_YL44__.RAST.CDS.869

56. isoheptadecanoyl-glycerol-3-phosphate O-acyltransferase, EC 2.3.1.15
   Glycerol 3-phosphate + fa11coa, Iso-C17:0 CoA Isoheptadecanoyl-CoA -> 1-isoheptadecanoyl-sn-glycerol 3-phosphate (15-methyl-hexadecanoyl, iso-C17) + CoA  (cytosol)
   Genes: Akkermansia_muciniphila_YL44__.RAST.CDS.2578 and Akkermansia_muciniphila_YL44__.RAST.CDS.1907

57. isohexadecanoyl-1-acylglycerol-3-phosphate O-acyltransferase, EC 2.3.1.51
   1-isohexadecanoyl-sn-glycerol 3-phosphate (14-methyl-pentadecanoyl, iso-C16) + fa6coa,Iso-C16:0 CoA Isohexadecanoyl-CoA -> CoA + H+ + 1,2-diisohexadecanoyl-sn-glycerol 3-phosphate (14-methyl-pentadecanoyl, iso-C16)  (cytosol)
   Genes: Akkermansia_muciniphila_YL44__.RAST.CDS.2290

58. isohexadecanoyl-phosphatidate cytidylyltransferase, EC 2.7.7.41
   CTP + H+ + 1,2-diisohexadecanoyl-sn-glycerol 3-phosphate (14-methyl-pentadecanoyl, iso-C16) -> CDP-1,2-diisohexadecanoylglycerol (14-methyl-pentadecanoyl, iso-C16) + Diphosphate  (cytosol)
   Genes: Akkermansia_muciniphila_YL44__.RAST.CDS.850

59. isohexadecanoyl-CDPdiacylglycerolsn-glycerol-3-phosphate 3-phosphatidyltransferase, EC 2.7.8.5
   CDP-1,2-diisohexadecanoylglycerol (14-methyl-pentadecanoyl, iso-C16) + Glycerol 3-phosphate -> CMP + H+ + Phosphatidylglycerophosphate (14-methylpentadecanoyl, iso-C16)  (cytosol)
   Genes: Akkermansia_muciniphila_YL44__.RAST.CDS.1607

60. isohexadecanoyl-CDPdiacylglycerol-serine O-phosphatidyltransferase, EC 2.7.8.8
   CDP-1,2-diisohexadecanoylglycerol (14-methyl-pentadecanoyl, iso-C16) + L-serine -> CMP + H+ + Phosphatidylserine (14-methyl-pentadecanoyl, iso-C16)  (cytosol)
   Genes: Akkermansia_muciniphila_YL44__.RAST.CDS.548

61. isohexadecanoyl-phosphatidylserine decarboxylase, EC 4.1.1.65
   H+ + Phosphatidylserine (14-methyl-pentadecanoyl, iso-C16) -> CO2 + Phosphatidylethanolamine (14-methyl-pentadecanoyl, iso-C16)  (cytosol)
   Genes: Akkermansia_muciniphila_YL44__.RAST.CDS.869

62. isohexadecanoyl-glycerol-3-phosphate O-acyltransferase, EC 2.3.1.15
   Glycerol 3-phosphate + H+ + fa6coa,Iso-C16:0 CoA Isohexadecanoyl-CoA -> 1-isohexadecanoyl-sn-glycerol 3-phosphate (14-methyl-pentadecanoyl, iso-C16) + CoA  (cytosol)
   Genes: Akkermansia_muciniphila_YL44__.RAST.CDS.1907 and Akkermansia_muciniphila_YL44__.RAST.CDS.2578

63. anteisopentadecanoyl-1-acylglycerol-3-phosphate O-acyltransferase, EC 2.3.1.51
   1-anteisopentadecanoyl-sn-glycerol 3-phosphate (12-methyl-tetradecanoyl, anteiso-C15) + fa4coa,Anteiso-C15:0 CoA Anteisopentadecanoyl-CoA -> CoA + H+ + 1,2-dianteisopentadecanoyl-sn-glycerol 3-phosphate (12-methyl-tetradecanoyl, anteiso-C15)  (cytosol)
   Genes: Akkermansia_muciniphila_YL44__.RAST.CDS.2290

64. anteisopentadecanoyl-phosphatidate cytidylyltransferase, EC 2.7.7.41
   CTP + H+ + 1,2-dianteisopentadecanoyl-sn-glycerol 3-phosphate (12-methyl-tetradecanoyl, anteiso-C15) -> CDP-1,2-dianteisopentadecanoylglycerol (12-methyl-tetradecanoyl, anteiso-C15) + Diphosphate  (cytosol)
   Genes: Akkermansia_muciniphila_YL44__.RAST.CDS.850

65. anteisopentadecanoyl-CDPdiacylglycerolsn-glycerol-3-phosphate 3-phosphatidyltransferase, EC 2.7.8.5
   CDP-1,2-dianteisopentadecanoylglycerol (12-methyl-tetradecanoyl, anteiso-C15) + Glycerol 3-phosphate -> CMP + H+ + Phosphatidylglycerophosphate (12-methyl-tetradecanoyl, anteiso-C15)  (cytosol)
   Genes: Akkermansia_muciniphila_YL44__.RAST.CDS.1607

66. anteisopentadecanoyl-CDPdiacylglycerol-serine O-phosphatidyltransferase, EC 2.7.8.8
   CDP-1,2-dianteisopentadecanoylglycerol (12-methyl-tetradecanoyl, anteiso-C15) + L-serine -> CMP + H+ + Phosphatidylserine (12-methyl-tetradecanoyl, anteiso-C15)  (cytosol)
   Genes: Akkermansia_muciniphila_YL44__.RAST.CDS.548

67. anteisopentadecanoyl-phosphatidylserine decarboxylase, EC 4.1.1.65
   H+ + Phosphatidylserine (12-methyl-tetradecanoyl, anteiso-C15) -> CO2 + Phosphatidylethanolamine (12-methyl-tetradecanoyl, anteiso-C15)  (cytosol)
   Genes: Akkermansia_muciniphila_YL44__.RAST.CDS.869

68. anteisopentadecanoyl-glycerol-3-phosphate O-acyltransferase, EC 2.3.1.15
   fa4coa,Anteiso-C15:0 CoA Anteisopentadecanoyl-CoA + Glycerol 3-phosphate + H+ -> 1-anteisopentadecanoyl-sn-glycerol 3-phosphate (12-methyl-tetradecanoyl, anteiso-C15) + CoA  (cytosol)
   Genes: Akkermansia_muciniphila_YL44__.RAST.CDS.1907 and Akkermansia_muciniphila_YL44__.RAST.CDS.2578

69. anteisoheptadecanoyl-1-acylglycerol-3-phosphate O-acyltransferase, EC 2.3.1.51
   1-anteisoheptadecanoyl-sn-glycerol 3-phosphate (14-methyl-hexadecanoyl, anteiso-C17) + fa12coa,Anteiso-C17:0 CoA Anteisoheptadecanoyl-CoA -> CoA + 1,2-dianteisoheptadecanoyl-sn-glycerol 3-phosphate (14-methyl-hexadecanoyl, anteiso-C17)  (cytosol)
   Genes: Akkermansia_muciniphila_YL44__.RAST.CDS.2290

70. anteisoheptadecanoyl-phosphatidate cytidylyltransferase, EC 2.7.7.41
   CTP + H+ + 1,2-dianteisoheptadecanoyl-sn-glycerol 3-phosphate (14-methyl-hexadecanoyl, anteiso-C17) -> CDP-1,2-dianteisoheptadecanoylglycerol (14-methyl-hexadecanoyl, anteiso-C17) + Diphosphate  (cytosol)
   Genes: Akkermansia_muciniphila_YL44__.RAST.CDS.850

71. anteisoheptadecanoyl-CDPdiacylglycerolsn-glycerol-3-phosphate 3-phosphatidyltransferase, EC 2.7.8.5
   CDP-1,2-dianteisoheptadecanoylglycerol (14-methyl-hexadecanoyl, anteiso-C17) + Glycerol 3-phosphate -> CMP + H+ + Phosphatidylglycerophosphate (14-methyl-hexadecanoyl, anteiso-C17)  (cytosol)
   Genes: Akkermansia_muciniphila_YL44__.RAST.CDS.1607

72. anteisoheptadecanoyl-Phosphatidylglycerophosphate phosphohydrolase, EC 3.1.3.27
   H2O + Phosphatidylglycerophosphate (14-methyl-hexadecanoyl, anteiso-C17) -> Phosphatidylglycerol (14-methyl-hexadecanoyl, anteiso-C17) + phosphate  (cytosol)

73. anteisoheptadecanoyl-CDPdiacylglycerol-serine O-phosphatidyltransferase, EC 2.7.8.8
   CDP-1,2-dianteisoheptadecanoylglycerol (14-methyl-hexadecanoyl, anteiso-C17) + L-serine -> CMP + H+ + Phosphatidylserine (14-methyl-hexadecanoyl, anteiso-C17)  (cytosol)
   Genes: Akkermansia_muciniphila_YL44__.RAST.CDS.548

74. anteisoheptadecanoyl-phosphatidylserine decarboxylase, EC 4.1.1.65
   H+ + Phosphatidylserine (14-methyl-hexadecanoyl, anteiso-C17) -> CO2 + Phosphatidylethanolamine (14-methyl-hexadecanoyl, anteiso-C17)  (cytosol)
   Genes: Akkermansia_muciniphila_YL44__.RAST.CDS.869

75. anteisoheptadecanoyl-glycerol-3-phosphate O-acyltransferase, EC 2.3.1.15
   fa12coa,Anteiso-C17:0 CoA Anteisoheptadecanoyl-CoA + Glycerol 3-phosphate -> 1-anteisoheptadecanoyl-sn-glycerol 3-phosphate (14-methyl-hexadecanoyl, anteiso-C17) + CoA  (cytosol)
   Genes: Akkermansia_muciniphila_YL44__.RAST.CDS.1907 and Akkermansia_muciniphila_YL44__.RAST.CDS.2578

76. glycerol-3-phosphate acyltransferase (C12:0), EC 2.3.1.15
   Dodecanoyl-ACP (n-C12:0ACP) + Glycerol 3-phosphate -> 1-acyl-sn-glycerol 3-phosphate(2-) + acyl carrier protein  (cytosol)
   Genes: Akkermansia_muciniphila_YL44__.RAST.CDS.2578 and Akkermansia_muciniphila_YL44__.RAST.CDS.1907

77. 1-tetradecanoyl-sn-glycerol 3-phosphate O-acyltransferase (n-C12:0), EC 2.3.1.51
   1-acyl-sn-glycerol 3-phosphate(2-) + Dodecanoyl-ACP (n-C12:0ACP) -> acyl carrier protein + 1,2-didodecanoyl-sn-glycerol 3-phosphate  (cytosol)
   Genes: Akkermansia_muciniphila_YL44__.RAST.CDS.2290

78. CDP-diacylglycerol synthetase (n-C12:0), EC 2.7.7.41
   CTP + H+ + 1,2-didodecanoyl-sn-glycerol 3-phosphate -> CDP-1,2-didodecanoylglycerol + Diphosphate  (cytosol)
   Genes: Akkermansia_muciniphila_YL44__.RAST.CDS.850

79. Phosphatidylglycerol synthase (n-C12:0), EC 2.7.8.5
   CDP-1,2-didodecanoylglycerol + Glycerol 3-phosphate -> CMP + H+ + Phosphatidylglycerophosphate (didodecanoyl, n-C12:0)  (cytosol)
   Genes: Akkermansia_muciniphila_YL44__.RAST.CDS.1607

80. Phosphatidylserine syntase (n-C12:0), EC 2.7.8.8
   CDP-1,2-didodecanoylglycerol + L-serine -> CMP + H+ + phosphatidylserine (didodecanoyl, n-C12:0)  (cytosol)
   Genes: Akkermansia_muciniphila_YL44__.RAST.CDS.548

81. Phosphatidylserine decarboxylase (n-C12:0), EC 4.1.1.65
   H+ + phosphatidylserine (didodecanoyl, n-C12:0) -> CO2 + phosphatidylethanolamine (didodecanoyl, n-C12:0)  (cytosol)
   Genes: Akkermansia_muciniphila_YL44__.RAST.CDS.869

82. glycerol-3-phosphate acyltransferase (C14:0), EC 2.3.1.15
   Glycerol 3-phosphate + Myristoyl-ACP (n-C14:0ACP) -> 1-tetradecanoyl-sn-glycerol 3-phosphate + acyl carrier protein  (cytosol)
   Genes: Akkermansia_muciniphila_YL44__.RAST.CDS.1907 and Akkermansia_muciniphila_YL44__.RAST.CDS.2578

83. 1-tetradecanoyl-sn-glycerol 3-phosphate O-acyltransferase (n-C14:0), EC 2.3.1.51
   1-tetradecanoyl-sn-glycerol 3-phosphate + Myristoyl-ACP (n-C14:0ACP) -> acyl carrier protein + 1,2-ditetradecanoyl-sn-glycerol 3-phosphate  (cytosol)
   Genes: Akkermansia_muciniphila_YL44__.RAST.CDS.2290

84. glycerol-3-phosphate acyltransferase (C14:1), EC 2.3.1.15
   Glycerol 3-phosphate + cis-tetradec-7-enoyl-[acyl-carrier protein] (n-C14:1) -> 1-tetradec-7-enoyl-sn-glycerol 3-phosphate + acyl carrier protein  (cytosol)
   Genes: Akkermansia_muciniphila_YL44__.RAST.CDS.1907 and Akkermansia_muciniphila_YL44__.RAST.CDS.2578

85. 1-tetradec-7-enoyl-sn-glycerol 3-phosphate O-acyltransferase (n-C14:1), EC 2.3.1.51
   1-tetradec-7-enoyl-sn-glycerol 3-phosphate + cis-tetradec-7-enoyl-[acyl-carrier protein] (n-C14:1) -> acyl carrier protein + 1,2-ditetradec-7-enoyl-sn-glycerol 3-phosphate  (cytosol)
   Genes: Akkermansia_muciniphila_YL44__.RAST.CDS.2290

86. CDP-diacylglycerol synthetase (n-C14:1), EC 2.7.7.41
   CTP + H+ + 1,2-ditetradec-7-enoyl-sn-glycerol 3-phosphate -> CDP-1,2-ditetradec-7-enoylglycerol + Diphosphate  (cytosol)
   Genes: Akkermansia_muciniphila_YL44__.RAST.CDS.850

87. Phosphatidylglycerol synthase (n-C14:1), EC 2.7.8.5
   CDP-1,2-ditetradec-7-enoylglycerol + Glycerol 3-phosphate -> CMP + H+ + Phosphatidylglycerophosphate (ditetradec-7-enoyl, n-C14:1)  (cytosol)
   Genes: Akkermansia_muciniphila_YL44__.RAST.CDS.1607

88. Phosphatidylserine syntase (n-C14:1), EC 2.7.8.8
   CDP-1,2-ditetradec-7-enoylglycerol + L-serine -> CMP + H+ + phosphatidylserine (ditetradec-7-enoyl, n-C14:1)  (cytosol)
   Genes: Akkermansia_muciniphila_YL44__.RAST.CDS.548

89. Phosphatidylserine decarboxylase (n-C14:1), EC 4.1.1.65
   H+ + phosphatidylserine (ditetradec-7-enoyl, n-C14:1) -> CO2 + phosphatidylethanolamine (ditetradec-7-enoyl, n-C14:1)  (cytosol)
   Genes: Akkermansia_muciniphila_YL44__.RAST.CDS.869

90. glycerol-3-phosphate acyltransferase (C16:0), EC 2.3.1.15
   Glycerol 3-phosphate + Palmitoyl-ACP (n-C16:0ACP) -> 1-hexadecanoyl-sn-glycerol 3-phosphate + acyl carrier protein  (cytosol)
   Genes: Akkermansia_muciniphila_YL44__.RAST.CDS.1907 and Akkermansia_muciniphila_YL44__.RAST.CDS.2578

91. 1-hexadecanoyl-sn-glycerol 3-phosphate O-acyltransferase (n-C16:0), EC 2.3.1.51
   1-hexadecanoyl-sn-glycerol 3-phosphate + Palmitoyl-ACP (n-C16:0ACP) -> acyl carrier protein + 1,2-dihexadecanoyl-sn-glycerol 3-phosphate  (cytosol)
   Genes: Akkermansia_muciniphila_YL44__.RAST.CDS.2290

92. glycerol-3-phosphate acyltransferase (C16:1), EC 2.3.1.15
   Glycerol 3-phosphate + cis-hexadec-9-enoyl-[acyl-carrier protein] (n-C16:1) -> 1-hexadec-9-enoyl-sn-glycerol 3-phosphate + acyl carrier protein  (cytosol)
   Genes: Akkermansia_muciniphila_YL44__.RAST.CDS.1907 and Akkermansia_muciniphila_YL44__.RAST.CDS.2578

93. 1-hexadec-7-enoyl-sn-glycerol 3-phosphate O-acyltransferase (n-C16:1), EC 2.3.1.51
   1-hexadec-9-enoyl-sn-glycerol 3-phosphate + cis-hexadec-9-enoyl-[acyl-carrier protein] (n-C16:1) -> acyl carrier protein + 1,2-dihexadec-9-enoyl-sn-glycerol 3-phosphate  (cytosol)
   Genes: Akkermansia_muciniphila_YL44__.RAST.CDS.2290

94. CDP-diacylglycerol synthetase (n-C16:1), EC 2.7.7.41
   CTP + H+ + 1,2-dihexadec-9-enoyl-sn-glycerol 3-phosphate -> CDP-1,2-dihexadec-9-enoylglycerol + Diphosphate  (cytosol)
   Genes: Akkermansia_muciniphila_YL44__.RAST.CDS.850

95. Phosphatidylglycerol synthase (n-C16:1), EC 2.7.8.5
   CDP-1,2-dihexadec-9-enoylglycerol + Glycerol 3-phosphate -> CMP + H+ + Phosphatidylglycerophosphate (dihexadec-9-enoyl, n-C16:1)  (cytosol)
   Genes: Akkermansia_muciniphila_YL44__.RAST.CDS.1607

96. Phosphatidylserine syntase (n-C16:1), EC 2.7.8.8
   CDP-1,2-dihexadec-9-enoylglycerol + L-serine -> CMP + H+ + phosphatidylserine (dihexadec-9-enoyl, n-C16:1)  (cytosol)
   Genes: Akkermansia_muciniphila_YL44__.RAST.CDS.548

97. Phosphatidylserine decarboxylase (n-C16:1), EC 4.1.1.65
   H+ + phosphatidylserine (dihexadec-9-enoyl, n-C16:1) -> CO2 + phosphatidylethanolamine (dihexadec-9enoyl, n-C16:1)  (cytosol)
   Genes: Akkermansia_muciniphila_YL44__.RAST.CDS.869

98. glycerol-3-phosphate acyltransferase (C18:0), EC 2.3.1.15
   Glycerol 3-phosphate + Octadecanoyl-ACP (n-C18:0ACP) -> 1-octadecanoyl-sn-glycerol 3-phosphate + acyl carrier protein  (cytosol)
   Genes: Akkermansia_muciniphila_YL44__.RAST.CDS.1907 and Akkermansia_muciniphila_YL44__.RAST.CDS.2578

99. 1-octadecanoyl-sn-glycerol 3-phosphate O-acyltransferase (n-C18:0), EC 2.3.1.51
   1-octadecanoyl-sn-glycerol 3-phosphate + Octadecanoyl-ACP (n-C18:0ACP) -> acyl carrier protein + 1,2-dioctadecanoyl-sn-glycerol 3-phosphate  (cytosol)
   Genes: Akkermansia_muciniphila_YL44__.RAST.CDS.2290

100. glycerol-3-phosphate acyltransferase (C18:1), EC 2.3.1.15
   Glycerol 3-phosphate + cis-octadec-11-enoyl-[acyl-carrier protein] (n-C18:1) -> 1-octadec-11-enoyl-sn-glycerol 3-phosphate + acyl carrier protein  (cytosol)
   Genes: Akkermansia_muciniphila_YL44__.RAST.CDS.2578 and Akkermansia_muciniphila_YL44__.RAST.CDS.1907

101. 1-octadec-7-enoyl-sn-glycerol 3-phosphate O-acyltransferase (n-C18:1), EC 2.3.1.51
   1-octadec-11-enoyl-sn-glycerol 3-phosphate + cis-octadec-11-enoyl-[acyl-carrier protein] (n-C18:1) -> acyl carrier protein + 1,2-dioctadec-11-enoyl-sn-glycerol 3-phosphate  (cytosol)
   Genes: Akkermansia_muciniphila_YL44__.RAST.CDS.2290

102. CDP-diacylglycerol synthetase (n-C18:1), EC 2.7.7.41
   CTP + H+ + 1,2-dioctadec-11-enoyl-sn-glycerol 3-phosphate -> CDP-1,2-dioctadec-11-enoylglycerol + Diphosphate  (cytosol)
   Genes: Akkermansia_muciniphila_YL44__.RAST.CDS.850

103. Phosphatidylglycerol synthase (n-C18:1), EC 2.7.8.5
   CDP-1,2-dioctadec-11-enoylglycerol + Glycerol 3-phosphate -> CMP + H+ + Phosphatidylglycerophosphate (dioctadec-11-enoyl, n-C18:1)  (cytosol)
   Genes: Akkermansia_muciniphila_YL44__.RAST.CDS.1607

104. Phosphatidylserine syntase (n-C18:1), EC 2.7.8.8
   CDP-1,2-dioctadec-11-enoylglycerol + L-serine -> CMP + H+ + phosphatidylserine (dioctadec-11-enoyl, n-C18:1)  (cytosol)
   Genes: Akkermansia_muciniphila_YL44__.RAST.CDS.548

105. Phosphatidylserine decarboxylase (n-C18:1), EC 4.1.1.65
   H+ + phosphatidylserine (dioctadec-11-enoyl, n-C18:1) -> CO2 + phosphatidylethanolamine (dioctadec-11-enoyl, n-C18:1)  (cytosol)
   Genes: Akkermansia_muciniphila_YL44__.RAST.CDS.869

106. glycerol-3-phosphate cytidylyltransferase, EC 2.7.7.39
   CTP + Glycerol 3-phosphate + H+ -> CDPglycerol + Diphosphate  (cytosol)
   Genes: Akkermansia_muciniphila_YL44__.RAST.CDS.1025 or Akkermansia_muciniphila_YL44__.RAST.CDS.1029

107. Glycerol-3-Phosphate Dehydrogenase (NAD), EC 1.1.1.94
   Glycerol 3-phosphate + NAD+ <-> Dihydroxyacetone phosphate + H+ + NADH  (cytosol)
   Genes: Akkermansia_muciniphila_YL44__.RAST.CDS.2577

108. Alkaline Phosphatase, EC 3.1.3.1
   Dihydroxyacetone phosphate + H2O -> glycerone + phosphate  (cytosol)
   Genes: Akkermansia_muciniphila_YL44__.RAST.CDS.2672

109. glycerol-3-phosphate dehydrogenase (NADP), EC 1.1.1.94
   Glycerol 3-phosphate + NADP+ -> Dihydroxyacetone phosphate + H+ + NADPH  (cytosol)
   Genes: Akkermansia_muciniphila_YL44__.RAST.CDS.2577